# Citrate cycle (TCA cycle) - Fermentimonas caenicola
KEGG pathway pbt00020
Organism: Fermentimonas caenicola (Prokaryotes > Bacteria > Bacteroidota > Fermentimonas)
The steps and any description are KEGG's general ones. This genome's genes are matched to them by orthology.
Only part of this genome's gene assignments is listed here.
Class: Metabolism > Carbohydrate metabolism

[Citrate cycle, second carbon oxidation, 2-oxoglutarate => oxaloacetate (module M00011, complete in this genome)]
(1) 2-Oxoglutarate + Enzyme N6-(lipoyl)lysine => [Dihydrolipoyllysine-residue succinyltransferase] S-succinyldihydrolipoyllysine. 2-Oxoglutarate + Thiamin diphosphate <=> 3-Carboxy-1-hydroxypropyl-ThPP + CO2 (R00621, EC 1.2.4.2). Catalysed by 2-oxoglutarate dehydrogenase E1 component: odhA (ING2E5B_2414). Then: 3-Carboxy-1-hydroxypropyl-ThPP + Enzyme N6-(lipoyl)lysine <=> [Dihydrolipoyllysine-residue succinyltransferase] S-succinyldihydrolipoyllysine + Thiamin diphosphate (R03316, EC 1.2.4.2). Catalysed by 2-oxoglutarate dehydrogenase E1 component: odhA. Alternatively: 2-Oxoglutarate + Enzyme N6-(lipoyl)lysine <=> [Dihydrolipoyllysine-residue succinyltransferase] S-succinyldihydrolipoyllysine + CO2 (R01700, EC 1.2.4.2). Catalysed by 2-oxoglutarate dehydrogenase E1 component: odhA.
(2) [Dihydrolipoyllysine-residue succinyltransferase] S-succinyldihydrolipoyllysine <=> Succinyl-CoA + Enzyme N6-(dihydrolipoyl)lysine. Reaction R02570.
(3) Enzyme N6-(dihydrolipoyl)lysine <=> Enzyme N6-(lipoyl)lysine. Reaction R07618.
- Alternative to steps 1-2: 2-Oxoglutarate <=> Succinyl-CoA. 2 Reduced ferredoxin + Succinyl-CoA + CO2 + 2 H+ <=> 2 Oxidized ferredoxin + 2-Oxoglutarate + CoA (R01197, EC 1.2.7.11, 1.2.7.3). Catalysed by 2-oxoglutarate/2-oxoacid ferredoxin oxidoreductase subunit alpha: vorB (ING2E5B_0401), korA (ING2E5B_1556).
(4) Succinyl-CoA <=> Succinate. ATP + Succinate + CoA <=> ADP + Orthophosphate + Succinyl-CoA (R00405, EC 6.2.1.5). Catalysed by succinyl-CoA synthetase alpha subunit: sucD (ING2E5B_0374); succinyl-CoA synthetase beta subunit: sucC (ING2E5B_0375).
(5) Succinate <=> Fumarate. Quinone + Succinate <=> Hydroquinone + Fumarate (R02164, EC 1.3.5.1). Catalysed by succinate dehydrogenase flavoprotein subunit: sdhA (ING2E5B_0057); succinate dehydrogenase iron-sulfur subunit: frdB (ING2E5B_0056); succinate dehydrogenase cytochrome b subunit: sdhC (ING2E5B_0058).
(6) Fumarate <=> (S)-Malate. (S)-Malate <=> Fumarate + H2O (R01082, EC 4.2.1.2). Catalysed by fumarate hydratase, class I: fumA (ING2E5B_2340); fumarate hydratase, class II: fumC (ING2E5B_2339).
(7) (S)-Malate <=> Oxaloacetate. (S)-Malate + NAD+ <=> Oxaloacetate + NADH + H+ (R00342, EC 1.1.1.37). Catalysed by malate dehydrogenase: mdh (ING2E5B_1765).

[Citrate cycle, first carbon oxidation, oxaloacetate => 2-oxoglutarate (module M00010, complete in this genome)]
(1) Oxaloacetate + Acetyl-CoA <=> Citrate. Citrate + CoA <=> Acetyl-CoA + H2O + Oxaloacetate (R00351, EC 2.3.3.5). Catalysed by 2-methylcitrate synthase: ING2E5B_1672.
(2) Citrate <=> Isocitrate. Citrate <=> cis-Aconitate + H2O (R01325, EC 4.2.1.3). Catalysed by aconitate hydratase A / 2-methylisocitrate dehydratase: aco2 (ING2E5B_1674). Then: Isocitrate <=> cis-Aconitate + H2O (R01900, EC 4.2.1.3). Catalysed by aconitate hydratase A / 2-methylisocitrate dehydratase: aco2. Alternatively: Citrate <=> Isocitrate (R01324, EC 4.2.1.3). Catalysed by aconitate hydratase A / 2-methylisocitrate dehydratase: aco2.
(3) Isocitrate => 2-Oxoglutarate. Isocitrate + NADP+ <=> Oxalosuccinate + NADPH + H+ (R01899, EC 1.1.1.42). Catalysed by isocitrate dehydrogenase: icd1 (ING2E5B_1671), icd3 (ING2E5B_1673). Then: Oxalosuccinate <=> 2-Oxoglutarate + CO2 (R00268, EC 1.1.1.42). Catalysed by isocitrate dehydrogenase: icd1, icd3. Alternatively: Isocitrate + NADP+ <=> 2-Oxoglutarate + CO2 + NADPH + H+ (R00267, EC 1.1.1.42). Catalysed by isocitrate dehydrogenase: icd1, icd3.

[Pyruvate oxidation, pyruvate => acetyl-CoA (module M00307, complete in this genome)]
(1) Pyruvate + Thiamin diphosphate => 2-(alpha-Hydroxyethyl)thiamine diphosphate. Pyruvate + Thiamin diphosphate <=> 2-(alpha-Hydroxyethyl)thiamine diphosphate + CO2 (R00014, EC 1.2.4.1). Catalysed by pyruvate dehydrogenase E1 component subunit alpha: pdhA (ING2E5B_1459), acoA (ING2E5B_1730); pyruvate dehydrogenase E1 component subunit beta: pdhB1 (ING2E5B_1458), pdhB3 (ING2E5B_1729).
(2) 2-(alpha-Hydroxyethyl)thiamine diphosphate + Enzyme N6-(lipoyl)lysine <=> [Dihydrolipoyllysine-residue acetyltransferase] S-acetyldihydrolipoyllysine + Thiamin diphosphate (R03270, EC 1.2.4.1). Catalysed by pyruvate dehydrogenase E1 component subunit alpha: pdhA, acoA; pyruvate dehydrogenase E1 component subunit beta: pdhB1, pdhB3.
(3) [Dihydrolipoyllysine-residue acetyltransferase] S-acetyldihydrolipoyllysine <=> Acetyl-CoA + Enzyme N6-(dihydrolipoyl)lysine. Acetyl-CoA + Enzyme N6-(dihydrolipoyl)lysine <=> CoA + [Dihydrolipoyllysine-residue acetyltransferase] S-acetyldihydrolipoyllysine (R02569, EC 2.3.1.12). Catalysed by pyruvate dehydrogenase E2 component (dihydrolipoyllysine-residue acetyltransferase): ING2E5B_1457, acoC (ING2E5B_1728).
- Alternative to steps 1-3: Pyruvate => Acetyl-CoA. Pyruvate + CoA + NAD+ <=> Acetyl-CoA + CO2 + NADH + H+ (R00209, EC 1.2.1.104). Catalysed by pyruvate dehydrogenase E1 component subunit alpha: pdhA, acoA; pyruvate dehydrogenase E1 component subunit beta: pdhB1, pdhB3; pyruvate dehydrogenase E2 component (dihydrolipoyllysine-residue acetyltransferase): ING2E5B_1457, acoC. Alternatively: 2 Reduced ferredoxin + Acetyl-CoA + CO2 + 2 H+ <=> 2 Oxidized ferredoxin + Pyruvate + CoA (R01196, EC 1.2.7.1, 1.2.7.11). Catalysed by 2-oxoglutarate/2-oxoacid ferredoxin oxidoreductase subunit alpha: vorB, korA; pyruvate-ferredoxin/flavodoxin oxidoreductase: nifJ (ING2E5B_0258). Alternatively: Pyruvate + CoA + Oxidized flavodoxin <=> Acetyl-CoA + CO2 + Reduced flavodoxin (R10866, EC 1.2.8.1). Catalysed by pyruvate-ferredoxin/flavodoxin oxidoreductase: nifJ.
(4) Enzyme N6-(dihydrolipoyl)lysine <=> Enzyme N6-(lipoyl)lysine. Reaction R07618.

[Further reactions]
- Oxaloacetate => Phosphoenolpyruvate. ATP + Oxaloacetate <=> ADP + Phosphoenolpyruvate + CO2 (R00341, EC 4.1.1.49). Catalysed by phosphoenolpyruvate carboxykinase (ATP): pckA (ING2E5B_2093).

[Modules complete in this genome]
- Citrate cycle, first carbon oxidation, oxaloacetate => 2-oxoglutarate (M00010)
- Citrate cycle, second carbon oxidation, 2-oxoglutarate => oxaloacetate (M00011)
- Pyruvate oxidation, pyruvate => acetyl-CoA (M00307)
